Organism: Mus musculus (translated from human by orthology)
Modification: phosphorylation

Substrates and sites (the sources may list a subunit or partner of the modifying enzyme):
Elk1: Thr418 [PhosphoSite, Sparser, phosphoELM; PMID 10799319]

Enzyme: Prpf4
Protein name: U4/U6 small nuclear ribonucleoprotein Prp4